Organism: Bilifractor porci. Proteins placed by automatic annotation (unreviewed entries).

Sub-pathway: D-alanine from L-alanine
Step 1 of 1: alanine racemase (EC 5.1.1.1). Genes: alr (FYJ60_07555, A0A7X2P9E8)
  L-alanine = D-alanine [RHEA:20249]

Pathway: D-alanine biosynthesis (amino-acid biosynthesis) in Bilifractor porci.
